Fe-Mo cofactor biosynthesis in Azonexus hydrophilus

Class: Cofactor biosynthesis. Proteins placed by automatic annotation (unreviewed entries).

Other members. Genes: BJN45_15515 (A0A1R1I008), BJN45_15635 (A0A1R1I026), BJN45_15495 (A0A1R1I077)
